Pathway: Toluene degradation - Enterobacter cloacae ECNIH5
KEGG pathway ecli00623
Organism: Enterobacter cloacae ECNIH5 (Prokaryotes > Bacteria > Enterobacteria > Enterobacter)
Projected from a reference pathway through KEGG orthologs, so not all of it need apply to this organism.
Class: Metabolism > Xenobiotics biodegradation and metabolism

## Reactions
* 3-Chloro-2-methyldienelactone => 3-Chloro-2-methylmaleylacetate. 3-Chloro-2-methyldienelactone + H2O <=> 3-Chloro-2-methylmaleylacetate (R09220, EC 3.1.1.45). Catalysed by carboxymethylenebutenolidase: ECNIH5_01180.
* 2-Chloro-5-methyl-cis-dienelactone => 2-Chloro-5-methylmaleylacetate. 2-Chloro-5-methyl-cis-dienelactone + H2O <=> 2-Chloro-5-methylmaleylacetate (R09222, EC 3.1.1.45). Catalysed by carboxymethylenebutenolidase: ECNIH5_01180.
